Valine, leucine, and isoleucine metabolism in Klebsiella pneumoniae ERR2221368
Subsystem of AGORA2 Klebsiella pneumoniae ERR2221368, a genome-scale metabolic model of Klebsiella pneumoniae ERR2221368, version 2.01. It holds 30 reactions and 32 genes.
Reactions are grouped by the subsystem they have in other AGORA2 strains.

reaction | equation | compartment | EC | gene rule | PMID
(R)-2,3-Dihydroxy-3-methylpentanoate:NADP+ oxidoreductase | (R)-2,3-Dihydroxy-3-methylpentanoate + NADP+ ⇌ (R)-3-Hydroxy-3-methyl-2-oxopentanoate + H+ + NADPH | cytoplasm | 1.1.1.86 | ERR2221368.contigs.RAST.CDS.366 | -
(S)-2-Aceto-2-hydroxybutanoate isomerase | (S)-2-Aceto-2-hydroxybutanoate ⇌ (R)-3-Hydroxy-3-methyl-2-oxopentanoate | cytoplasm | 1.1.1.86, 5.4.99.3 | ERR2221368.contigs.RAST.CDS.366 | -
acyl-CoA dehydrogenase (Isobutiryl-CoA) | 2 isobutyryl-CoA(4-) + O2 → 2 2-Methylprop-2-enoyl-CoA + 2 H2O | cytoplasm | 1.3.8.1 | ERR2221368.contigs.RAST.CDS.4541 or ERR2221368.contigs.RAST.CDS.1908 | -
dihydroxy-acid dehydratase (2,3-dihydroxy-3-methylbutanoate) | (R)-2,3-Dihydroxy-3-methylbutanoate → 3-methyl-2-oxobutanoate + H2O | cytoplasm | 4.2.1.9 | ERR2221368.contigs.RAST.CDS.363 | -
3-methyl-2-oxobutanoate synthase | 3-Carboxy-3-hydroxy-4-methylpentanoate + CoA + H+ ⇌ 3-methyl-2-oxobutanoate + Acetyl-CoA + H2O | cytoplasm | 2.3.3.13, 4.1.3.12 | ERR2221368.contigs.RAST.CDS.2842 or ERR2221368.contigs.RAST.CDS.3418 | -
Valine Transaminase | 2-Oxoglutarate + L-valine ⇌ 3-methyl-2-oxobutanoate + L-glutamate | cytoplasm | 2.6.1.42, 2.6.1.6 | ERR2221368.contigs.RAST.CDS.362 | -
Valine-pyruvate aminotransferase, reversible | Pyruvate + L-valine ⇌ 3-methyl-2-oxobutanoate + L-alanine | cytoplasm | 2.6.1.66 | ERR2221368.contigs.RAST.CDS.2537 | -
Isoleucine Transaminase | 2-Oxoglutarate + L-isoleucine ⇌ 3-methyl-2-oxopentanoate + L-glutamate | cytoplasm | 2.6.1.42 | ERR2221368.contigs.RAST.CDS.362 | -
2-oxoisovalerate dehydrogenase (acylating; 3-methyl-2-oxopentanoate) | 3-methyl-2-oxopentanoate + CoA + NAD+ → 2-methylbutanoyl-CoA(4-) + CO2 + NADH | cytoplasm | 1.2.1.25 | - | -
(S)-2-methylbutanoyl-CoA:oxygen 2,3-oxidoreductase | 2 2-methylbutanoyl-CoA(4-) + O2 → 2 2-methylcrotonoyl-CoA(4-) + 2 H2O | cytoplasm | 1.3.8.1 | ERR2221368.contigs.RAST.CDS.4541 or ERR2221368.contigs.RAST.CDS.1908 | -
Leucine Transaminase | 2-Oxoglutarate + L-leucine ⇌ 4-methyl-2-oxopentanoate + L-glutamate | cytoplasm | 2.6.1.42, 2.6.1.6, 2.6.1.67 | ERR2221368.contigs.RAST.CDS.362 | -
2-oxoisovalerate dehydrogenase (acylating; 4-methyl-2-oxopentaoate) | 4-methyl-2-oxopentanoate + CoA + NAD+ ⇌ CO2 + Isovaleryl-CoA + NADH | cytoplasm | 1.2.1.25 | - | -
Dihydroxy-acid dehydratase (2,3-dihydroxy-3-methylpentanoate) | (R)-2,3-Dihydroxy-3-methylpentanoate → 3-methyl-2-oxopentanoate + H2O | cytoplasm | 4.2.1.9 | ERR2221368.contigs.RAST.CDS.363 | -
3 hydroxyisobutyrate dehydrogenase | 3-hydroxy-2-methylpropanoate + NAD+ → 2-methyl-3-oxopropanoate + H+ + NADH | cytoplasm | 1.1.1.31 | ERR2221368.contigs.RAST.CDS.4088 or ERR2221368.contigs.RAST.CDS.4596 or ERR2221368.contigs.RAST.CDS.432 | -
methylmalonate-semialdehyde dehydrogenase | 2-methyl-3-oxopropanoate + CoA + NAD+ → CO2 + NADH + Propanoyl-CoA | cytoplasm | 1.2.1.27 | ERR2221368.contigs.RAST.CDS.1088 | -
3-isopropylmalate dehydrogenase (EC 1.1.1.85) | 3-Carboxy-2-hydroxy-4-methylpentanoate + NAD+ ⇌ 3-Carboxy-4-methyl-2-oxopentanoate + H+ + NADH | cytoplasm | 1.1.1.85 | ERR2221368.contigs.RAST.CDS.2843 | -
2-Oxo-4-methyl-3-carboxypentanoate decarboxylation | 3-Carboxy-4-methyl-2-oxopentanoate + H+ → 4-methyl-2-oxopentanoate + CO2 | cytoplasm | 1.1.1.85 | - | -
3-isopropylmalate dehydratase | 3-Carboxy-2-hydroxy-4-methylpentanoate ⇌ 2-Isopropylmaleate + H2O | cytoplasm | 4.2.1.33 | ERR2221368.contigs.RAST.CDS.2845 or ERR2221368.contigs.RAST.CDS.2844 or (ERR2221368.contigs.RAST.CDS.2844 and ERR2221368.contigs.RAST.CDS.2845) | -
2-isopropylmalate hydratase | 2-Isopropylmaleate + H2O ⇌ 3-Carboxy-3-hydroxy-4-methylpentanoate | cytoplasm | 4.2.1.33 | ERR2221368.contigs.RAST.CDS.2845 or ERR2221368.contigs.RAST.CDS.2844 or (ERR2221368.contigs.RAST.CDS.2845 and ERR2221368.contigs.RAST.CDS.2844) | -
ketol-acid reductoisomerase (2,3-dihydroxy-3-methylbutanoate) | (R)-2,3-Dihydroxy-3-methylbutanoate + NADP+ ⇌ (S)-2-Acetolactate + H+ + NADPH | cytoplasm | 1.1.1.86 | ERR2221368.contigs.RAST.CDS.366 | -
2-Acetolactate pyruvate-lyase (carboxylating) | (S)-2-Acetolactate + Thiamine diphosphate ⇌ Hydroxy ethyl Thiamin diphosphate + Pyruvate | cytoplasm | 2.2.1.6 | ((ERR2221368.contigs.RAST.CDS.271 or ERR2221368.contigs.RAST.CDS.361 or ERR2221368.contigs.RAST.CDS.2839) and (ERR2221368.contigs.RAST.CDS.272 or ERR2221368.contigs.RAST.CDS.360 or ERR2221368.contigs.RAST.CDS.2840)) or ERR2221368.contigs.RAST.CDS.4591 | -
(S)-2-Aceto-2-hydroxybutanoate pyruvate-lyase (carboxylating) | 2-Oxobutanoate + Hydroxy ethyl Thiamin diphosphate ⇌ (S)-2-Aceto-2-hydroxybutanoate + Thiamine diphosphate | cytoplasm | 2.2.1.6 | (ERR2221368.contigs.RAST.CDS.2839 or ERR2221368.contigs.RAST.CDS.271 or ERR2221368.contigs.RAST.CDS.361) and (ERR2221368.contigs.RAST.CDS.2840 or ERR2221368.contigs.RAST.CDS.360 or ERR2221368.contigs.RAST.CDS.272) | -
pyruvatethiamin diphosphate acetaldehydetransferase | H+ + Pyruvate + Thiamine diphosphate → CO2 + Hydroxy ethyl Thiamin diphosphate | cytoplasm | 2.2.1.6 | ERR2221368.contigs.RAST.CDS.4105 or ((ERR2221368.contigs.RAST.CDS.271 or ERR2221368.contigs.RAST.CDS.361 or ERR2221368.contigs.RAST.CDS.2839) and (ERR2221368.contigs.RAST.CDS.360 or ERR2221368.contigs.RAST.CDS.272 or ERR2221368.contigs.RAST.CDS.2840)) or ERR2221368.contigs.RAST.CDS.4591 or ERR2221368.contigs.RAST.CDS.2802 | -
Lipoamide synthase | S-Acetyldihydrolipoamide + Thiamine diphosphate → Hydroxy ethyl Thiamin diphosphate + lipoamide | cytoplasm | 1.2.4.1 | ERR2221368.contigs.RAST.CDS.2802 | -
(S)-2-Acetolactate isomerase | (S)-2-Acetolactate ⇌ 2-Oxo-3-hydroxyisovalerate | cytoplasm | 5.4.99.3, 1.1.1.86 | ERR2221368.contigs.RAST.CDS.366 | -
ketol-acid reductoisomerase (2,3-dihydroxy-3-methylbutanoate) | (R)-2,3-Dihydroxy-3-methylbutanoate + NADP+ ⇌ 2-Oxo-3-hydroxyisovalerate + H+ + NADPH | cytoplasm | 1.1.1.86 | ERR2221368.contigs.RAST.CDS.366 | -
2-Methylacetyl-CoA thiolase | 2-methylacetoacetyl-CoA(4-) + CoA → Acetyl-CoA + Propanoyl-CoA | cytoplasm | 2.3.1.16 | ERR2221368.contigs.RAST.CDS.3178 or ERR2221368.contigs.RAST.CDS.4597 or ERR2221368.contigs.RAST.CDS.431 or ERR2221368.contigs.RAST.CDS.4089 or ERR2221368.contigs.RAST.CDS.4961 | -
methylmalonate-semialdehyde dehydrogenase (propanol) | CoA + NAD+ + Propanal → H+ + NADH + Propanoyl-CoA | cytoplasm | 1.2.1.27 | ERR2221368.contigs.RAST.CDS.3233 | -
methylmalonate-semialdehyde dehydrogenase (malonic semialdehyde) | CoA + 3-oxopropanoate + NAD+ → Acetyl-CoA + CO2 + NADH | cytoplasm | 1.2.1.27 | ERR2221368.contigs.RAST.CDS.1088 | -
3-oxoacid CoA-transferase (Succinyl-CoA: acetoacetate) | Acetoacetate + Succinyl-CoA → Acetoacetyl-CoA + Succinate | cytoplasm | 2.8.3.5 | ERR2221368.contigs.RAST.CDS.4598 or ERR2221368.contigs.RAST.CDS.4599 | -

Genes: ERR2221368.contigs.RAST.CDS.366, ERR2221368.contigs.RAST.CDS.2842, ERR2221368.contigs.RAST.CDS.3418, ERR2221368.contigs.RAST.CDS.2839, ERR2221368.contigs.RAST.CDS.271, ERR2221368.contigs.RAST.CDS.361, ERR2221368.contigs.RAST.CDS.2840, ERR2221368.contigs.RAST.CDS.360, ERR2221368.contigs.RAST.CDS.272, ERR2221368.contigs.RAST.CDS.4105, ERR2221368.contigs.RAST.CDS.4591, ERR2221368.contigs.RAST.CDS.2802, ERR2221368.contigs.RAST.CDS.4541, ERR2221368.contigs.RAST.CDS.1908, ERR2221368.contigs.RAST.CDS.363, ERR2221368.contigs.RAST.CDS.4088, ERR2221368.contigs.RAST.CDS.4596, ERR2221368.contigs.RAST.CDS.432, ERR2221368.contigs.RAST.CDS.362, ERR2221368.contigs.RAST.CDS.2843, ERR2221368.contigs.RAST.CDS.2845, ERR2221368.contigs.RAST.CDS.2844, ERR2221368.contigs.RAST.CDS.3178, ERR2221368.contigs.RAST.CDS.4597, ERR2221368.contigs.RAST.CDS.431, ERR2221368.contigs.RAST.CDS.4089, ERR2221368.contigs.RAST.CDS.4961, ERR2221368.contigs.RAST.CDS.1088, ERR2221368.contigs.RAST.CDS.3233, ERR2221368.contigs.RAST.CDS.4598, ERR2221368.contigs.RAST.CDS.4599, ERR2221368.contigs.RAST.CDS.2537